Organism: Humulus lupulus
Source: HopCyc enzyme list, placed on PMN pathways by enzyme name (computationally predicted pathway/genome database)

Reaction steps:
1. campesterol => campest-4-en-3β-ol (EC 5.3.3.1)
   no enzyme is linked to this step in the database
2. campest-4-en-3β-ol + NAD+ => campest-4-en-3-one + NADH + H+ (EC 1.1.1.357)
   no enzyme is linked to this step in the database
3. H+ + campest-4-en-3-one + NADPH => (5α)-campestan-3-one + NADP+ (EC 1.3.1)
   no enzyme is linked to this step in the database
4. (5α)-campestan-3-one + a reduced two electron carrier => campestanol + an oxidized electron carrier (EC 1.1)
   no enzyme is linked to this step in the database
5. H+ + campestanol + dioxygen + NADPH => 6-deoxocathasterone + H2O + NADP+ (EC 1.14.13)
   enzyme: campestanol hydroxylase, encoded by 007012F.G5, 003401F.G32, 001237F.G2, 000000F.G208
6. 6-deoxocathasterone + dioxygen + a reduced two electron carrier => 6-deoxoteasterone + H2O + an oxidized electron carrier (EC 1.14.99)
   enzyme: 6-deoxocathasterone hydroxylase, encoded by 002642F.G21, 000985F.G30
7. 6-deoxoteasterone + an oxidized electron carrier => 3-dehydro-6-deoxoteasterone + a reduced two electron carrier (EC 1.1)
   no enzyme is linked to this step in the database
8. 3-dehydro-6-deoxoteasterone + a reduced two electron carrier => 6-deoxotyphasterol + an oxidized electron carrier (EC 1.1)
   no enzyme is linked to this step in the database
9. 6-deoxotyphasterol + dioxygen + a reduced [NADPH-hemoprotein reductase] => 6-deoxocastasterone + H2O + an oxidized [NADPH-hemoprotein reductase] (EC 1.14.14)
   enzyme: 6-deoxotyphasterol C-23 hydroxylase, encoded by 000333F.G12, 002134F.G14, 005854F.G3, 002977F.G3, 004502F.G7, 005757F.G3, 004127F.G7, 001728F.G16, 003905F.G12, 001756F.G11, 002941F.G8, 000562F.G63, 001660F.G21, 001804F.G5, 002799F.G17, 002134F.G15, 006412F.G4, 001955F.G22, 001616F.G14, 000662F.G15, 004692F.G11, 002694F.G8, 000095F.G52, 003794F.G10, 003905F.G11
10. 6-deoxocastasterone + dioxygen + NADPH + H+ => 6α-hydroxy-castasterone + H2O + NADP+ (EC 1.14.13)
   no enzyme is linked to this step in the database
11. 6α-hydroxy-castasterone + NADP+ => castasterone + NADPH + H+ (EC 1.1.1)
   enzyme: castasterone synthase, encoded by 001316F.G4, 001316F.G5
12. 6-deoxotyphasterol + dioxygen + NADPH + H+ => 6-hydroxytyphasterol + H2O + NADP+ (EC 1.14.13)
   no enzyme is linked to this step in the database
   follows step 8
13. 6-hydroxytyphasterol + NADP+ => typhasterol + NADPH + H+ (EC 1.1.1)
   no enzyme is linked to this step in the database
14. 3-dehydro-6-deoxoteasterone + dioxygen + NADPH + H+ => 3-dehydro-6-hydroxyteasterone + H2O + NADP+ (EC 1.14.13)
   no enzyme is linked to this step in the database
   follows step 7
15. 3-dehydro-6-hydroxyteasterone + NADP+ => 3-dehydroteasterone + NADPH + H+ (EC 1.1.1)
   no enzyme is linked to this step in the database
16. 6-deoxoteasterone + dioxygen + NADPH + H+ => 6-hydroxyteasterone + H2O + NADP+ (EC 1.14.13)
   no enzyme is linked to this step in the database
   follows step 6
17. 6-hydroxyteasterone + NADP+ => teasterone + NADPH + H+ (EC 1.1.1)
   no enzyme is linked to this step in the database
18. campestanol + dioxygen + a reduced two electron carrier => (6α)-hydroxycampestanol + H2O + an oxidized electron carrier (EC 1.14.99)
   no enzyme is linked to this step in the database
   follows step 4
19. (6α)-hydroxycampestanol + an oxidized electron carrier => 6-oxocampestanol + a reduced two electron carrier
   no enzyme is linked to this step in the database
20. H+ + 6-oxocampestanol + dioxygen + NADPH => cathasterone + H2O + NADP+ (EC 1.14.13)
   enzyme: 6-oxocampestanol hydroxylase, encoded by 007012F.G5, 003401F.G32, 001237F.G2, 000000F.G208
21. cathasterone + dioxygen + a reduced two electron carrier => teasterone + H2O + an oxidized electron carrier (EC 1.14.99)
   enzyme: cathasterone hydroxylase, encoded by 002642F.G21, 000985F.G30
22. teasterone + an oxidized electron carrier => 3-dehydroteasterone + a reduced two electron carrier
   no enzyme is linked to this step in the database
   follows step 17
23. 3-dehydroteasterone + a reduced two electron carrier => typhasterol + an oxidized electron carrier
   no enzyme is linked to this step in the database
   follows step 15
24. typhasterol + dioxygen + a reduced two electron carrier => castasterone + H2O + an oxidized electron carrier (EC 1.14.99)
   enzyme: typhasterol C-23 hydroxylase, encoded by 000333F.G12, 002134F.G14, 005854F.G3, 002977F.G3, 004502F.G7, 005757F.G3, 004127F.G7, 001728F.G16, 003905F.G12, 001756F.G11, 002941F.G8, 000562F.G63, 001660F.G21, 001804F.G5, 002799F.G17, 002134F.G15, 006412F.G4, 001955F.G22, 001616F.G14, 000662F.G15, 004692F.G11, 002694F.G8, 000095F.G52, 003794F.G10, 003905F.G11
   follows step 13
25. H+ + castasterone + NADPH + dioxygen => brassinolide + NADP+ + H2O (EC 1.14.13)
   enzyme: brassinolide synthase, encoded by 001316F.G4, 001316F.G5
   follows step 11

Genes (33): 007012F.G5, 003401F.G32, 001237F.G2, 000000F.G208, 002642F.G21, 000985F.G30, 000333F.G12, 002134F.G14, 005854F.G3, 002977F.G3, 004502F.G7, 005757F.G3, 004127F.G7, 001728F.G16, 003905F.G12, 001756F.G11, 002941F.G8, 000562F.G63, 001660F.G21, 001804F.G5, 002799F.G17, 002134F.G15, 006412F.G4, 001955F.G22, 001616F.G14, 000662F.G15, 004692F.G11, 002694F.G8, 000095F.G52, 003794F.G10, 003905F.G11, 001316F.G4, 001316F.G5

The pathway described above is: brassinosteroid biosynthesis I

Identifier: PWY-699
Synonyms: brassinosteroid biosynthesis - early and late C-6 oxidation pathways
Pathway class: Brassinosteroid Biosynthesis
Evidence in the reference record: experimental
References: PMID 11746219, 10982435, 11268216, 9865154, 14502988, 17138693

Summary (from the reference record of this pathway):
Brassinosteroids are steroidal hormones that regulate the growth and development of plants. Brassinosteroids are C27, C28 and C29 steroids depending on their C-24 alkyl substituents. More than 50 free, naturally occurring brassinosteroids have been identified in plants, of which brassinolide (BL) is the most biologically active C28, and together with its C28 congeners, is distributed widely in the plant kingdom [PMID 15012241]. The biosynthesis pathway of brassinolide was initially elucidated using cultured Catharanthus roseus cells. Extensive metabolic studies suggested parallel-branched brassinolide pathways, namely the early and late C-6 oxidation pathways [PMID 14502988]. It has proposed that the late C-6 oxidation pathway plays a predominant role in the light, whereas the early C-6 oxidation pathway is dominant in the dark [PMID 10982435]. Recent studies suggest that there is a crosstalk between these parallel pathways, implying that they are not totally autonomous. The operation of an early C-22 oxidation branch of the brassinosteroid biosynthetic pathway has also been demonstrated (see brassinosteroid biosynthesis II) [PMID 12376657]. Thus, brassinosteroid biosynthesis pathways are highly networked. The identification of Arabidopsis mutants defective in enzymes of the various branches of the brassinosteroids biosynthesis pathway has been instrumental in the elucidation of the many steps of the biosynthesis of those compounds. Those mutants often display a dwarf phenotype. Although the current evidence indicates that both the early and late C-6 oxidation pathways are common in the plant kingdom, as seen in plants such as rice, pea and zinnia [PMID 11161013, 12223591, 12445121], it appears that in tomato and tobacco the late C-6 oxidation pathway is predominant as endogenous brassinosteroids of these species comprise only members of this branch [PMID 11551544, 10631252, 9990098]. A putative brassinosteroid receptor has been described: BRI1 [PMID 11268216]. Although many of the genes encoding brassinosteroid biosynthetic enzymes have been cloned using brassinosteroid biosynthetic mutants, with the exception of the enzymes encoded by DWF4 and DET2, few have been expressed and purified.
